Benzoate degradation in unclassified RF39 Mollicutes (metagenomic species pangenome msp_1328)
Subsystem of Gut microbiome atlas model msp_1328, a genome-scale metabolic model of unclassified RF39 Mollicutes (metagenomic species pangenome msp_1328). It holds 3 reactions.
The model file names no subsystems; reactions are grouped by the subsystem or pathway that their identifiers have in BiGG, VMH, KEGG or MetaCyc, so a group may be only a fragment of its pathway.

1. (S)-3-Hydroxybutanoyl-CoA:NADP+ oxidoreductase, EC 1.1.1.157
   NADPH + H+ + Acetoacetyl-CoA → NADP + (S)-3-Hydroxybutyryl-CoA  (cytosol)

2. 4-Carboxymuconolactone carboxy-lyase, EC 4.1.1.44
   H+ + 4-Carboxymuconolactone ⇌ CO2 + 3-oxoadipate-enol-lactone  (cytosol)

3. 4-Carboxymethylbut-3-en-4-olide enol-lactonohydrolase, EC 3.1.1.24
   H2O + 3-oxoadipate-enol-lactone → H+ + 3-Oxoadipate  (cytosol)